ecModel_batch_curated (Yeast-Species-GEMs, ec_Schizosaccharomyces_pombe_GEM): Steroid biosynthesis (part 1 of 3)
Organism: Schizosaccharomyces pombe
300 reactions and 24 genes.

1. C-s24 sterol reductase (No1) (r_0244No1)
   ergosta-5,7,22,24(28)-tetraen-3beta-ol [endoplasmic reticulum] + H+ [endoplasmic reticulum] + NADPH [endoplasmic reticulum] + 0.00040219 prot_P36209 [cytoplasm] -> ergosterol [endoplasmic reticulum] + NADP(+) [endoplasmic reticulum]
   Genes: STS1_SCHPO

2. lanosterol synthase (No1) (r_0698No1)
   (S)-2,3-epoxysqualene + 6.8144e-05 prot_Q10231 -> lanosterol  (cytoplasm)
   Genes: ERG7_SCHPO

3. cytochrome P450 lanosterol 14-alpha-demethylase (NADP) (No1) (r_0317No1)
   2 H+ + lanosterol + 3 NADPH + 3 oxygen + 8.1699e-05 prot_P36587 + 8.1699e-05 prot_Q09736 -> 4,4-dimethyl-5alpha-cholesta-8,14,24-trien-3beta-ol + formate + 4 H2O + 3 NADP(+)  (cytoplasm)
   Genes: CP51_SCHPO and NCPR_SCHPO

4. C-14 sterol reductase (No1) (r_0231No1)
   4,4-dimethyl-5alpha-cholesta-8,14,24-trien-3beta-ol + H+ + NADPH + 0.00429 prot_Q09195 -> 14-demethyllanosterol + NADP(+)  (cytoplasm)
   Genes: ERG24_SCHPO

5. C-4 sterol methyl oxidase (4,4-dimethylzymosterol) (No1) (r_0241No1)
   14-demethyllanosterol + 3 H+ + 3 NADPH + 3 oxygen + 3.0068e-07 prot_Q9UUH4 -> 4beta-methylzymosterol-4alpha-carboxylic acid + 4 H2O + 3 NADP(+)  (cytoplasm)
   Genes: MSMO_SCHPO

6. C-3 sterol dehydrogenase (4-methylzymosterol) (No1) (r_0235No1)
   4beta-methylzymosterol-4alpha-carboxylic acid + NAD + 2.6773e-06 prot_O43050 -> 3-dehydro-4-methylzymosterol + carbon dioxide + H+ + NADH  (cytoplasm)
   Genes: ERG26_SCHPO

7. C-3 sterol keto reductase (4-methylzymosterol) (No1) (r_0236No1)
   3-dehydro-4-methylzymosterol + H+ + NADPH + 0.00038052 prot_O74732 -> 4alpha-methylzymosterol + NADP(+)  (cytoplasm)
   Genes: ERG27_SCHPO

8. C-4 methyl sterol oxidase (No1) (r_0238No1)
   4alpha-methylzymosterol + H+ + NADPH + oxygen + 3.0068e-07 prot_Q9UUH4 -> H2O + NADP(+) + zymosterol intermediate 1a  (cytoplasm)
   Genes: MSMO_SCHPO

9. C-3 sterol dehydrogenase (No1) (r_0234No1)
   NADP(+) + zymosterol intermediate 1c + 2.6773e-06 prot_O43050 -> carbon dioxide + H+ + NADPH + zymosterol intermediate 2  (cytoplasm)
   Genes: ERG26_SCHPO

10. C-3 sterol keto reductase (zymosterol) (No1) (r_0237No1)
   H+ + NADPH + zymosterol intermediate 2 + 0.00038052 prot_O74732 -> NADP(+) + zymosterol  (cytoplasm)
   Genes: ERG27_SCHPO

11. S-adenosyl-methionine delta-24-sterol-c-methyltransferase (No1) (r_0986No1)
   S-adenosyl-L-methionine + zymosterol + 3.9683e-05 prot_O14321 -> fecosterol + H+ + S-adenosyl-L-homocysteine  (cytoplasm)
   Genes: ERG6_SCHPO

12. C-8 sterol isomerase (No1) (r_0243No1)
   fecosterol + 3.3875e-06 prot_P87113 -> episterol  (cytoplasm)
   Genes: ERG2_SCHPO

13. C-5 sterol desaturase (No1) (r_0242No1)
   episterol + H+ + NADPH + oxygen + 0.00034 prot_O94457 -> ergosta-5,7,24(28)-trien-3beta-ol + 2 H2O + NADP(+)  (cytoplasm)
   Genes: ERG31_SCHPO

14. C-22 sterol desaturase (NADP) (No1) (r_0233No1)
   ergosta-5,7,24(28)-trien-3beta-ol + H+ + NADPH + oxygen + 0.00022222 prot_O13820 -> ergosta-5,7,22,24(28)-tetraen-3beta-ol + 2 H2O + NADP(+)  (cytoplasm)
   Genes: ERG5_SCHPO

15. C-4 methyl sterol oxidase (No1) (r_0239No1)
   H+ + NADPH + oxygen + zymosterol intermediate 1a + 3.0068e-07 prot_Q9UUH4 -> 2 H2O + NADP(+) + zymosterol intermediate 1b  (cytoplasm)
   Genes: MSMO_SCHPO

16. C-4 methyl sterol oxidase (No1) (r_0240No1)
   H+ + NADPH + oxygen + zymosterol intermediate 1b + 3.0068e-07 prot_Q9UUH4 -> H2O + NADP(+) + zymosterol intermediate 1c  (cytoplasm)
   Genes: MSMO_SCHPO

17. squalene epoxidase (NAD) (No1) (r_1010No1)
   H+ [endoplasmic reticulum] + NADH [endoplasmic reticulum] + oxygen [endoplasmic reticulum] + squalene [endoplasmic reticulum] + 0.003655 prot_Q9C1W3 [cytoplasm] -> (S)-2,3-epoxysqualene [endoplasmic reticulum] + H2O [endoplasmic reticulum] + NAD [endoplasmic reticulum]
   Genes: ERG1_SCHPO

18. squalene epoxidase (NADP) (No1) (r_1011No1)
   H+ [endoplasmic reticulum] + NADPH [endoplasmic reticulum] + oxygen [endoplasmic reticulum] + squalene [endoplasmic reticulum] + 0.003655 prot_Q9C1W3 [cytoplasm] -> (S)-2,3-epoxysqualene [endoplasmic reticulum] + H2O [endoplasmic reticulum] + NADP(+) [endoplasmic reticulum]
   Genes: ERG1_SCHPO

19. squalene synthase (No1) (r_1012No1)
   2 farnesyl diphosphate + H+ + NADPH + 0.00016835 prot_P36596 -> 2 diphosphate + NADP(+) + squalene  (cytoplasm)
   Genes: FDFT_SCHPO

20. 1-acyl-sn-glycerol-3-phosphate acyltransferase (1-16:0, 2-18:1), lipid particle (arm) (arm_r_2340)
   oleoyl-CoA + 1-acyl-sn-glycerol 3-phosphate (16:0) -> pmet_r_2340  (lipid particle)
   Genes: YLD2_SCHPO or YEX5_SCHPO

21. 1-acyl-sn-glycerol-3-phosphate acyltransferase (1-16:0, 2-18:1), lipid particle (No1) (r_2340No1)
   0.0037037 prot_Q9US20 [cytoplasm] + pmet_r_2340 [lipid particle] -> coenzyme A [lipid particle] + phosphatidate (1-16:0, 2-18:1) [lipid particle]
   Genes: YLD2_SCHPO

22. 1-acyl-sn-glycerol-3-phosphate acyltransferase (1-16:0, 2-18:1), lipid particle (No2) (r_2340No2)
   pmet_r_2340 [lipid particle] + 2.05e-05 prot_Q9Y827 [cytoplasm] -> coenzyme A [lipid particle] + phosphatidate (1-16:0, 2-18:1) [lipid particle]
   Genes: YEX5_SCHPO

23. 1-acyl-sn-glycerol-3-phosphate acyltransferase (1-16:1, 2-18:1), lipid particle (arm) (arm_r_2341)
   oleoyl-CoA + 1-acyl-sn-glycerol 3-phosphate (16:1) -> pmet_r_2341  (lipid particle)
   Genes: YLD2_SCHPO or YEX5_SCHPO

24. 1-acyl-sn-glycerol-3-phosphate acyltransferase (1-16:1, 2-18:1), lipid particle (No1) (r_2341No1)
   0.0037037 prot_Q9US20 [cytoplasm] + pmet_r_2341 [lipid particle] -> coenzyme A [lipid particle] + phosphatidate (1-16:1, 2-18:1) [lipid particle]
   Genes: YLD2_SCHPO

25. 1-acyl-sn-glycerol-3-phosphate acyltransferase (1-16:1, 2-18:1), lipid particle (No2) (r_2341No2)
   2.05e-05 prot_Q9Y827 [cytoplasm] + pmet_r_2341 [lipid particle] -> coenzyme A [lipid particle] + phosphatidate (1-16:1, 2-18:1) [lipid particle]
   Genes: YEX5_SCHPO

26. 1-acyl-sn-glycerol-3-phosphate acyltransferase (1-18:0, 2-18:1), lipid particle (arm) (arm_r_2342)
   oleoyl-CoA + 1-acyl-sn-glycerol 3-phosphate (18:0) -> pmet_r_2342  (lipid particle)
   Genes: YLD2_SCHPO or YEX5_SCHPO

27. 1-acyl-sn-glycerol-3-phosphate acyltransferase (1-18:0, 2-18:1), lipid particle (No1) (r_2342No1)
   0.0037037 prot_Q9US20 [cytoplasm] + pmet_r_2342 [lipid particle] -> coenzyme A [lipid particle] + phosphatidate (1-18:0, 2-18:1) [lipid particle]
   Genes: YLD2_SCHPO

28. 1-acyl-sn-glycerol-3-phosphate acyltransferase (1-18:0, 2-18:1), lipid particle (No2) (r_2342No2)
   2.05e-05 prot_Q9Y827 [cytoplasm] + pmet_r_2342 [lipid particle] -> coenzyme A [lipid particle] + phosphatidate (1-18:0, 2-18:1) [lipid particle]
   Genes: YEX5_SCHPO

29. 1-acyl-sn-glycerol-3-phosphate acyltransferase (1-18:1, 2-18:1), lipid particle (arm) (arm_r_2343)
   oleoyl-CoA + 1-acyl-sn-glycerol 3-phosphate (18:1) -> pmet_r_2343  (lipid particle)
   Genes: YLD2_SCHPO or YEX5_SCHPO

30. 1-acyl-sn-glycerol-3-phosphate acyltransferase (1-18:1, 2-18:1), lipid particle (No1) (r_2343No1)
   0.0037037 prot_Q9US20 [cytoplasm] + pmet_r_2343 [lipid particle] -> coenzyme A [lipid particle] + phosphatidate (1-18:1, 2-18:1) [lipid particle]
   Genes: YLD2_SCHPO

31. 1-acyl-sn-glycerol-3-phosphate acyltransferase (1-18:1, 2-18:1), lipid particle (No2) (r_2343No2)
   2.05e-05 prot_Q9Y827 [cytoplasm] + pmet_r_2343 [lipid particle] -> coenzyme A [lipid particle] + phosphatidate (1-18:1, 2-18:1) [lipid particle]
   Genes: YEX5_SCHPO

32. diacylglycerol acyltransferase (1-16:0, 2-16:1, 3-16:0), ER membrane (arm) (arm_r_2368)
   palmitoyl-CoA + diglyceride (1-16:0, 2-16:1) -> pmet_r_2368  (endoplasmic reticulum membrane)
   Genes: AREH1_SCHPO or DGAT2_SCHPO

33. diacylglycerol acyltransferase (1-16:0, 2-16:1, 3-16:0), ER membrane (No1) (r_2368No1)
   2.69e-08 prot_Q10269 [cytoplasm] + pmet_r_2368 [endoplasmic reticulum membrane] -> coenzyme A [endoplasmic reticulum membrane] + triglyceride (1-16:0, 2-16:1, 3-16:0) [endoplasmic reticulum membrane]
   Genes: AREH1_SCHPO

34. diacylglycerol acyltransferase (1-16:0, 2-16:1, 3-16:0), ER membrane (No2) (r_2368No2)
   pmet_r_2368 [endoplasmic reticulum membrane] + 0.00032051 prot_O74850 [cytoplasm] -> coenzyme A [endoplasmic reticulum membrane] + triglyceride (1-16:0, 2-16:1, 3-16:0) [endoplasmic reticulum membrane]
   Genes: DGAT2_SCHPO

35. diacylglycerol acyltransferase (1-16:0, 2-18:1, 3-16:0), ER membrane (arm) (arm_r_2369)
   palmitoyl-CoA + diglyceride (1-16:0, 2-18:1) -> pmet_r_2369  (endoplasmic reticulum membrane)
   Genes: AREH1_SCHPO or DGAT2_SCHPO

36. diacylglycerol acyltransferase (1-16:0, 2-18:1, 3-16:0), ER membrane (No1) (r_2369No1)
   2.69e-08 prot_Q10269 [cytoplasm] + pmet_r_2369 [endoplasmic reticulum membrane] -> coenzyme A [endoplasmic reticulum membrane] + triglyceride (1-16:0, 2-18:1, 3-16:0) [endoplasmic reticulum membrane]
   Genes: AREH1_SCHPO

37. diacylglycerol acyltransferase (1-16:0, 2-18:1, 3-16:0), ER membrane (No2) (r_2369No2)
   0.00032051 prot_O74850 [cytoplasm] + pmet_r_2369 [endoplasmic reticulum membrane] -> coenzyme A [endoplasmic reticulum membrane] + triglyceride (1-16:0, 2-18:1, 3-16:0) [endoplasmic reticulum membrane]
   Genes: DGAT2_SCHPO

38. diacylglycerol acyltransferase (1-16:1, 2-16:1, 3-16:0), ER membrane (arm) (arm_r_2370)
   palmitoyl-CoA + diglyceride (1-16:1, 2-16:1) -> pmet_r_2370  (endoplasmic reticulum membrane)
   Genes: AREH1_SCHPO or DGAT2_SCHPO

39. diacylglycerol acyltransferase (1-16:1, 2-16:1, 3-16:0), ER membrane (No1) (r_2370No1)
   2.69e-08 prot_Q10269 [cytoplasm] + pmet_r_2370 [endoplasmic reticulum membrane] -> coenzyme A [endoplasmic reticulum membrane] + triglyceride (1-16:1, 2-16:1, 3-16:0) [endoplasmic reticulum membrane]
   Genes: AREH1_SCHPO

40. diacylglycerol acyltransferase (1-16:1, 2-16:1, 3-16:0), ER membrane (No2) (r_2370No2)
   0.00032051 prot_O74850 [cytoplasm] + pmet_r_2370 [endoplasmic reticulum membrane] -> coenzyme A [endoplasmic reticulum membrane] + triglyceride (1-16:1, 2-16:1, 3-16:0) [endoplasmic reticulum membrane]
   Genes: DGAT2_SCHPO

41. diacylglycerol acyltransferase (1-16:1, 2-18:1, 3-16:0), ER membrane (arm) (arm_r_2371)
   palmitoyl-CoA + diglyceride (1-16:1, 2-18:1) -> pmet_r_2371  (endoplasmic reticulum membrane)
   Genes: AREH1_SCHPO or DGAT2_SCHPO

42. diacylglycerol acyltransferase (1-16:1, 2-18:1, 3-16:0), ER membrane (No1) (r_2371No1)
   2.69e-08 prot_Q10269 [cytoplasm] + pmet_r_2371 [endoplasmic reticulum membrane] -> coenzyme A [endoplasmic reticulum membrane] + triglyceride (1-16:1, 2-18:1, 3-16:0) [endoplasmic reticulum membrane]
   Genes: AREH1_SCHPO

43. diacylglycerol acyltransferase (1-16:1, 2-18:1, 3-16:0), ER membrane (No2) (r_2371No2)
   0.00032051 prot_O74850 [cytoplasm] + pmet_r_2371 [endoplasmic reticulum membrane] -> coenzyme A [endoplasmic reticulum membrane] + triglyceride (1-16:1, 2-18:1, 3-16:0) [endoplasmic reticulum membrane]
   Genes: DGAT2_SCHPO

44. diacylglycerol acyltransferase (1-18:0, 2-16:1, 3-16:0), ER membrane (arm) (arm_r_2372)
   palmitoyl-CoA + diglyceride (1-18:0, 2-16:1) -> pmet_r_2372  (endoplasmic reticulum membrane)
   Genes: AREH1_SCHPO or DGAT2_SCHPO

45. diacylglycerol acyltransferase (1-18:0, 2-16:1, 3-16:0), ER membrane (No1) (r_2372No1)
   2.69e-08 prot_Q10269 [cytoplasm] + pmet_r_2372 [endoplasmic reticulum membrane] -> coenzyme A [endoplasmic reticulum membrane] + triglyceride (1-18:0, 2-16:1, 3-16:0) [endoplasmic reticulum membrane]
   Genes: AREH1_SCHPO

46. diacylglycerol acyltransferase (1-18:0, 2-16:1, 3-16:0), ER membrane (No2) (r_2372No2)
   0.00032051 prot_O74850 [cytoplasm] + pmet_r_2372 [endoplasmic reticulum membrane] -> coenzyme A [endoplasmic reticulum membrane] + triglyceride (1-18:0, 2-16:1, 3-16:0) [endoplasmic reticulum membrane]
   Genes: DGAT2_SCHPO

47. diacylglycerol acyltransferase (1-18:0, 2-18:1, 3-16:0), ER membrane (arm) (arm_r_2373)
   palmitoyl-CoA + diglyceride (1-18:0, 2-18:1) -> pmet_r_2373  (endoplasmic reticulum membrane)
   Genes: AREH1_SCHPO or DGAT2_SCHPO

48. diacylglycerol acyltransferase (1-18:0, 2-18:1, 3-16:0), ER membrane (No1) (r_2373No1)
   2.69e-08 prot_Q10269 [cytoplasm] + pmet_r_2373 [endoplasmic reticulum membrane] -> coenzyme A [endoplasmic reticulum membrane] + triglyceride (1-18:0, 2-18:1, 3-16:0) [endoplasmic reticulum membrane]
   Genes: AREH1_SCHPO

49. diacylglycerol acyltransferase (1-18:0, 2-18:1, 3-16:0), ER membrane (No2) (r_2373No2)
   0.00032051 prot_O74850 [cytoplasm] + pmet_r_2373 [endoplasmic reticulum membrane] -> coenzyme A [endoplasmic reticulum membrane] + triglyceride (1-18:0, 2-18:1, 3-16:0) [endoplasmic reticulum membrane]
   Genes: DGAT2_SCHPO

50. diacylglycerol acyltransferase (1-18:1, 2-16:1, 3-16:0), ER membrane (arm) (arm_r_2374)
   palmitoyl-CoA + diglyceride (1-18:1, 2-16:1) -> pmet_r_2374  (endoplasmic reticulum membrane)
   Genes: AREH1_SCHPO or DGAT2_SCHPO

51. diacylglycerol acyltransferase (1-18:1, 2-16:1, 3-16:0), ER membrane (No1) (r_2374No1)
   2.69e-08 prot_Q10269 [cytoplasm] + pmet_r_2374 [endoplasmic reticulum membrane] -> coenzyme A [endoplasmic reticulum membrane] + triglyceride (1-18:1, 2-16:1, 3-16:0) [endoplasmic reticulum membrane]
   Genes: AREH1_SCHPO

52. diacylglycerol acyltransferase (1-18:1, 2-16:1, 3-16:0), ER membrane (No2) (r_2374No2)
   0.00032051 prot_O74850 [cytoplasm] + pmet_r_2374 [endoplasmic reticulum membrane] -> coenzyme A [endoplasmic reticulum membrane] + triglyceride (1-18:1, 2-16:1, 3-16:0) [endoplasmic reticulum membrane]
   Genes: DGAT2_SCHPO

53. diacylglycerol acyltransferase (1-18:1, 2-18:1, 3-16:0), ER membrane (arm) (arm_r_2375)
   palmitoyl-CoA + diglyceride (1-18:1, 2-18:1) -> pmet_r_2375  (endoplasmic reticulum membrane)
   Genes: AREH1_SCHPO or DGAT2_SCHPO

54. diacylglycerol acyltransferase (1-18:1, 2-18:1, 3-16:0), ER membrane (No1) (r_2375No1)
   2.69e-08 prot_Q10269 [cytoplasm] + pmet_r_2375 [endoplasmic reticulum membrane] -> coenzyme A [endoplasmic reticulum membrane] + triglyceride (1-18:1, 2-18:1, 3-16:0) [endoplasmic reticulum membrane]
   Genes: AREH1_SCHPO

55. diacylglycerol acyltransferase (1-18:1, 2-18:1, 3-16:0), ER membrane (No2) (r_2375No2)
   0.00032051 prot_O74850 [cytoplasm] + pmet_r_2375 [endoplasmic reticulum membrane] -> coenzyme A [endoplasmic reticulum membrane] + triglyceride (1-18:1, 2-18:1, 3-16:0) [endoplasmic reticulum membrane]
   Genes: DGAT2_SCHPO

56. diacylglycerol acyltransferase (1-16:0, 2-16:1, 3-18:0), ER membrane (arm) (arm_r_2384)
   stearoyl-CoA + diglyceride (1-16:0, 2-16:1) -> pmet_r_2384  (endoplasmic reticulum membrane)
   Genes: AREH1_SCHPO or DGAT2_SCHPO

57. diacylglycerol acyltransferase (1-16:0, 2-16:1, 3-18:0), ER membrane (No1) (r_2384No1)
   2.69e-08 prot_Q10269 [cytoplasm] + pmet_r_2384 [endoplasmic reticulum membrane] -> coenzyme A [endoplasmic reticulum membrane] + triglyceride (1-16:0, 2-16:1, 3-18:0) [endoplasmic reticulum membrane]
   Genes: AREH1_SCHPO

58. diacylglycerol acyltransferase (1-16:0, 2-16:1, 3-18:0), ER membrane (No2) (r_2384No2)
   0.00032051 prot_O74850 [cytoplasm] + pmet_r_2384 [endoplasmic reticulum membrane] -> coenzyme A [endoplasmic reticulum membrane] + triglyceride (1-16:0, 2-16:1, 3-18:0) [endoplasmic reticulum membrane]
   Genes: DGAT2_SCHPO

59. diacylglycerol acyltransferase (1-16:0, 2-18:1, 3-18:0), ER membrane (arm) (arm_r_2385)
   stearoyl-CoA + diglyceride (1-16:0, 2-18:1) -> pmet_r_2385  (endoplasmic reticulum membrane)
   Genes: AREH1_SCHPO or DGAT2_SCHPO

60. diacylglycerol acyltransferase (1-16:0, 2-18:1, 3-18:0), ER membrane (No1) (r_2385No1)
   2.69e-08 prot_Q10269 [cytoplasm] + pmet_r_2385 [endoplasmic reticulum membrane] -> coenzyme A [endoplasmic reticulum membrane] + triglyceride (1-16:0, 2-18:1, 3-18:0) [endoplasmic reticulum membrane]
   Genes: AREH1_SCHPO

61. diacylglycerol acyltransferase (1-16:0, 2-18:1, 3-18:0), ER membrane (No2) (r_2385No2)
   0.00032051 prot_O74850 [cytoplasm] + pmet_r_2385 [endoplasmic reticulum membrane] -> coenzyme A [endoplasmic reticulum membrane] + triglyceride (1-16:0, 2-18:1, 3-18:0) [endoplasmic reticulum membrane]
   Genes: DGAT2_SCHPO

62. diacylglycerol acyltransferase (1-16:1, 2-16:1, 3-18:0), ER membrane (arm) (arm_r_2386)
   stearoyl-CoA + diglyceride (1-16:1, 2-16:1) -> pmet_r_2386  (endoplasmic reticulum membrane)
   Genes: AREH1_SCHPO or DGAT2_SCHPO

63. diacylglycerol acyltransferase (1-16:1, 2-16:1, 3-18:0), ER membrane (No1) (r_2386No1)
   2.69e-08 prot_Q10269 [cytoplasm] + pmet_r_2386 [endoplasmic reticulum membrane] -> coenzyme A [endoplasmic reticulum membrane] + triglyceride (1-16:1, 2-16:1, 3-18:0) [endoplasmic reticulum membrane]
   Genes: AREH1_SCHPO

64. diacylglycerol acyltransferase (1-16:1, 2-16:1, 3-18:0), ER membrane (No2) (r_2386No2)
   0.00032051 prot_O74850 [cytoplasm] + pmet_r_2386 [endoplasmic reticulum membrane] -> coenzyme A [endoplasmic reticulum membrane] + triglyceride (1-16:1, 2-16:1, 3-18:0) [endoplasmic reticulum membrane]
   Genes: DGAT2_SCHPO

65. diacylglycerol acyltransferase (1-16:1, 2-18:1, 3-18:0), ER membrane (arm) (arm_r_2387)
   stearoyl-CoA + diglyceride (1-16:1, 2-18:1) -> pmet_r_2387  (endoplasmic reticulum membrane)
   Genes: AREH1_SCHPO or DGAT2_SCHPO

66. diacylglycerol acyltransferase (1-16:1, 2-18:1, 3-18:0), ER membrane (No1) (r_2387No1)
   2.69e-08 prot_Q10269 [cytoplasm] + pmet_r_2387 [endoplasmic reticulum membrane] -> coenzyme A [endoplasmic reticulum membrane] + triglyceride (1-16:1, 2-18:1, 3-18:0) [endoplasmic reticulum membrane]
   Genes: AREH1_SCHPO

67. diacylglycerol acyltransferase (1-16:1, 2-18:1, 3-18:0), ER membrane (No2) (r_2387No2)
   0.00032051 prot_O74850 [cytoplasm] + pmet_r_2387 [endoplasmic reticulum membrane] -> coenzyme A [endoplasmic reticulum membrane] + triglyceride (1-16:1, 2-18:1, 3-18:0) [endoplasmic reticulum membrane]
   Genes: DGAT2_SCHPO

68. diacylglycerol acyltransferase (1-18:0, 2-16:1, 3-18:0), ER membrane (arm) (arm_r_2388)
   stearoyl-CoA + diglyceride (1-18:0, 2-16:1) -> pmet_r_2388  (endoplasmic reticulum membrane)
   Genes: AREH1_SCHPO or DGAT2_SCHPO

69. diacylglycerol acyltransferase (1-18:0, 2-16:1, 3-18:0), ER membrane (No1) (r_2388No1)
   2.69e-08 prot_Q10269 [cytoplasm] + pmet_r_2388 [endoplasmic reticulum membrane] -> coenzyme A [endoplasmic reticulum membrane] + triglyceride (1-18:0, 2-16:1, 3-18:0) [endoplasmic reticulum membrane]
   Genes: AREH1_SCHPO

70. diacylglycerol acyltransferase (1-18:0, 2-16:1, 3-18:0), ER membrane (No2) (r_2388No2)
   0.00032051 prot_O74850 [cytoplasm] + pmet_r_2388 [endoplasmic reticulum membrane] -> coenzyme A [endoplasmic reticulum membrane] + triglyceride (1-18:0, 2-16:1, 3-18:0) [endoplasmic reticulum membrane]
   Genes: DGAT2_SCHPO

71. diacylglycerol acyltransferase (1-18:0, 2-18:1, 3-18:0), ER membrane (arm) (arm_r_2389)
   stearoyl-CoA + diglyceride (1-18:0, 2-18:1) -> pmet_r_2389  (endoplasmic reticulum membrane)
   Genes: AREH1_SCHPO or DGAT2_SCHPO

72. diacylglycerol acyltransferase (1-18:0, 2-18:1, 3-18:0), ER membrane (No1) (r_2389No1)
   2.69e-08 prot_Q10269 [cytoplasm] + pmet_r_2389 [endoplasmic reticulum membrane] -> coenzyme A [endoplasmic reticulum membrane] + triglyceride (1-18:0, 2-18:1, 3-18:0) [endoplasmic reticulum membrane]
   Genes: AREH1_SCHPO

73. diacylglycerol acyltransferase (1-18:0, 2-18:1, 3-18:0), ER membrane (No2) (r_2389No2)
   0.00032051 prot_O74850 [cytoplasm] + pmet_r_2389 [endoplasmic reticulum membrane] -> coenzyme A [endoplasmic reticulum membrane] + triglyceride (1-18:0, 2-18:1, 3-18:0) [endoplasmic reticulum membrane]
   Genes: DGAT2_SCHPO

74. diacylglycerol acyltransferase (1-18:1, 2-16:1, 3-18:0), ER membrane (arm) (arm_r_2390)
   stearoyl-CoA + diglyceride (1-18:1, 2-16:1) -> pmet_r_2390  (endoplasmic reticulum membrane)
   Genes: AREH1_SCHPO or DGAT2_SCHPO

75. diacylglycerol acyltransferase (1-18:1, 2-16:1, 3-18:0), ER membrane (No1) (r_2390No1)
   2.69e-08 prot_Q10269 [cytoplasm] + pmet_r_2390 [endoplasmic reticulum membrane] -> coenzyme A [endoplasmic reticulum membrane] + triglyceride (1-18:1, 2-16:1, 3-18:0) [endoplasmic reticulum membrane]
   Genes: AREH1_SCHPO

76. diacylglycerol acyltransferase (1-18:1, 2-16:1, 3-18:0), ER membrane (No2) (r_2390No2)
   0.00032051 prot_O74850 [cytoplasm] + pmet_r_2390 [endoplasmic reticulum membrane] -> coenzyme A [endoplasmic reticulum membrane] + triglyceride (1-18:1, 2-16:1, 3-18:0) [endoplasmic reticulum membrane]
   Genes: DGAT2_SCHPO

77. diacylglycerol acyltransferase (1-18:1, 2-18:1, 3-18:0), ER membrane (arm) (arm_r_2391)
   stearoyl-CoA + diglyceride (1-18:1, 2-18:1) -> pmet_r_2391  (endoplasmic reticulum membrane)
   Genes: AREH1_SCHPO or DGAT2_SCHPO

78. diacylglycerol acyltransferase (1-18:1, 2-18:1, 3-18:0), ER membrane (No1) (r_2391No1)
   2.69e-08 prot_Q10269 [cytoplasm] + pmet_r_2391 [endoplasmic reticulum membrane] -> coenzyme A [endoplasmic reticulum membrane] + triglyceride (1-18:1, 2-18:1, 3-18:0) [endoplasmic reticulum membrane]
   Genes: AREH1_SCHPO

79. diacylglycerol acyltransferase (1-18:1, 2-18:1, 3-18:0), ER membrane (No2) (r_2391No2)
   0.00032051 prot_O74850 [cytoplasm] + pmet_r_2391 [endoplasmic reticulum membrane] -> coenzyme A [endoplasmic reticulum membrane] + triglyceride (1-18:1, 2-18:1, 3-18:0) [endoplasmic reticulum membrane]
   Genes: DGAT2_SCHPO

80. ergosteryl ester hydrolase (16:1), lipid particle (arm) (arm_r_3252)
   ergosteryl palmitoleate + H2O -> pmet_r_3252  (lipid particle)
   Genes: TGCE2_SCHPO or TGCE3_SCHPO or TGCE1_SCHPO

81. ergosteryl ester hydrolase (16:1), lipid particle (No1) (r_3252No1)
   pmet_r_3252 [lipid particle] + 2.05e-05 prot_P78898 [cytoplasm] -> ergosterol [lipid particle] + H+ [lipid particle] + palmitoleate [lipid particle]
   Genes: TGCE2_SCHPO

82. ergosteryl ester hydrolase (16:1), lipid particle (No2) (r_3252No2)
   pmet_r_3252 [lipid particle] + 2.05e-05 prot_O60095 [cytoplasm] -> ergosterol [lipid particle] + H+ [lipid particle] + palmitoleate [lipid particle]
   Genes: TGCE3_SCHPO

83. ergosteryl ester hydrolase (16:1), lipid particle (No3) (r_3252No3)
   pmet_r_3252 [lipid particle] + 2.05e-05 prot_O74430 [cytoplasm] -> ergosterol [lipid particle] + H+ [lipid particle] + palmitoleate [lipid particle]
   Genes: TGCE1_SCHPO

84. ergosteryl ester hydrolase (18:1), lipid particle (arm) (arm_r_3253)
   H2O + ergosteryl oleate -> pmet_r_3253  (lipid particle)
   Genes: TGCE2_SCHPO or TGCE3_SCHPO or TGCE1_SCHPO

85. ergosteryl ester hydrolase (18:1), lipid particle (No1) (r_3253No1)
   2.05e-05 prot_P78898 [cytoplasm] + pmet_r_3253 [lipid particle] -> ergosterol [lipid particle] + H+ [lipid particle] + oleate [lipid particle]
   Genes: TGCE2_SCHPO

86. ergosteryl ester hydrolase (18:1), lipid particle (No2) (r_3253No2)
   2.05e-05 prot_O60095 [cytoplasm] + pmet_r_3253 [lipid particle] -> ergosterol [lipid particle] + H+ [lipid particle] + oleate [lipid particle]
   Genes: TGCE3_SCHPO

87. ergosteryl ester hydrolase (18:1), lipid particle (No3) (r_3253No3)
   2.05e-05 prot_O74430 [cytoplasm] + pmet_r_3253 [lipid particle] -> ergosterol [lipid particle] + H+ [lipid particle] + oleate [lipid particle]
   Genes: TGCE1_SCHPO

88. TAG lipase (1-16:0, 2-16:1, 3-16:0), lipid particle (arm) (arm_r_3264)
   triglyceride (1-16:0, 2-16:1, 3-16:0) + H2O -> pmet_r_3264  (lipid particle)
   Genes: YDJ8_SCHPO or YEX5_SCHPO or TLG3_SCHPO or ATG15_SCHPO

89. TAG lipase (1-16:0, 2-16:1, 3-16:0), lipid particle (No1) (r_3264No1)
   pmet_r_3264 [lipid particle] + 2.3721e-07 prot_P87056 [cytoplasm] -> H+ [lipid particle] + palmitate [lipid particle] + diglyceride (1-16:0, 2-16:1) [lipid particle]
   Genes: YDJ8_SCHPO

90. TAG lipase (1-16:0, 2-16:1, 3-16:0), lipid particle (No2) (r_3264No2)
   2.05e-05 prot_Q9Y827 [cytoplasm] + pmet_r_3264 [lipid particle] -> H+ [lipid particle] + palmitate [lipid particle] + diglyceride (1-16:0, 2-16:1) [lipid particle]
   Genes: YEX5_SCHPO

91. TAG lipase (1-16:0, 2-16:1, 3-16:0), lipid particle (No3) (r_3264No3)
   pmet_r_3264 [lipid particle] + 5.623e-07 prot_Q9Y7P3 [cytoplasm] -> H+ [lipid particle] + palmitate [lipid particle] + diglyceride (1-16:0, 2-16:1) [lipid particle]
   Genes: TLG3_SCHPO

92. TAG lipase (1-16:0, 2-16:1, 3-16:0), lipid particle (No4) (r_3264No4)
   pmet_r_3264 [lipid particle] + 5.623e-07 prot_O13934 [cytoplasm] -> H+ [lipid particle] + palmitate [lipid particle] + diglyceride (1-16:0, 2-16:1) [lipid particle]
   Genes: ATG15_SCHPO

93. TAG lipase (1-16:0, 2-16:1, 3-16:1), lipid particle (arm) (arm_r_3265)
   triglyceride (1-16:0, 2-16:1, 3-16:1) + H2O -> pmet_r_3265  (lipid particle)
   Genes: YDJ8_SCHPO or YEX5_SCHPO or TLG3_SCHPO

94. TAG lipase (1-16:0, 2-16:1, 3-16:1), lipid particle (No1) (r_3265No1)
   2.3721e-07 prot_P87056 [cytoplasm] + pmet_r_3265 [lipid particle] -> H+ [lipid particle] + palmitoleate [lipid particle] + diglyceride (1-16:0, 2-16:1) [lipid particle]
   Genes: YDJ8_SCHPO

95. TAG lipase (1-16:0, 2-16:1, 3-16:1), lipid particle (No2) (r_3265No2)
   2.05e-05 prot_Q9Y827 [cytoplasm] + pmet_r_3265 [lipid particle] -> H+ [lipid particle] + palmitoleate [lipid particle] + diglyceride (1-16:0, 2-16:1) [lipid particle]
   Genes: YEX5_SCHPO

96. TAG lipase (1-16:0, 2-16:1, 3-16:1), lipid particle (No3) (r_3265No3)
   5.623e-07 prot_Q9Y7P3 [cytoplasm] + pmet_r_3265 [lipid particle] -> H+ [lipid particle] + palmitoleate [lipid particle] + diglyceride (1-16:0, 2-16:1) [lipid particle]
   Genes: TLG3_SCHPO

97. TAG lipase (1-16:0, 2-16:1, 3-18:0), lipid particle (arm) (arm_r_3266)
   triglyceride (1-16:0, 2-16:1, 3-18:0) + H2O -> pmet_r_3266  (lipid particle)
   Genes: YDJ8_SCHPO or YEX5_SCHPO or TLG3_SCHPO

98. TAG lipase (1-16:0, 2-16:1, 3-18:0), lipid particle (No1) (r_3266No1)
   2.3721e-07 prot_P87056 [cytoplasm] + pmet_r_3266 [lipid particle] -> H+ [lipid particle] + stearate [lipid particle] + diglyceride (1-16:0, 2-16:1) [lipid particle]
   Genes: YDJ8_SCHPO

99. TAG lipase (1-16:0, 2-16:1, 3-18:0), lipid particle (No2) (r_3266No2)
   2.05e-05 prot_Q9Y827 [cytoplasm] + pmet_r_3266 [lipid particle] -> H+ [lipid particle] + stearate [lipid particle] + diglyceride (1-16:0, 2-16:1) [lipid particle]
   Genes: YEX5_SCHPO

100. TAG lipase (1-16:0, 2-16:1, 3-18:0), lipid particle (No3) (r_3266No3)
   5.623e-07 prot_Q9Y7P3 [cytoplasm] + pmet_r_3266 [lipid particle] -> H+ [lipid particle] + stearate [lipid particle] + diglyceride (1-16:0, 2-16:1) [lipid particle]
   Genes: TLG3_SCHPO

101. TAG lipase (1-16:0, 2-16:1, 3-18:1), lipid particle (arm) (arm_r_3267)
   triglyceride (1-16:0, 2-16:1, 3-18:1) + H2O -> pmet_r_3267  (lipid particle)
   Genes: YDJ8_SCHPO or YEX5_SCHPO or TLG3_SCHPO

102. TAG lipase (1-16:0, 2-16:1, 3-18:1), lipid particle (No1) (r_3267No1)
   2.3721e-07 prot_P87056 [cytoplasm] + pmet_r_3267 [lipid particle] -> H+ [lipid particle] + oleate [lipid particle] + diglyceride (1-16:0, 2-16:1) [lipid particle]
   Genes: YDJ8_SCHPO

103. TAG lipase (1-16:0, 2-16:1, 3-18:1), lipid particle (No2) (r_3267No2)
   2.05e-05 prot_Q9Y827 [cytoplasm] + pmet_r_3267 [lipid particle] -> H+ [lipid particle] + oleate [lipid particle] + diglyceride (1-16:0, 2-16:1) [lipid particle]
   Genes: YEX5_SCHPO

104. TAG lipase (1-16:0, 2-16:1, 3-18:1), lipid particle (No3) (r_3267No3)
   5.623e-07 prot_Q9Y7P3 [cytoplasm] + pmet_r_3267 [lipid particle] -> H+ [lipid particle] + oleate [lipid particle] + diglyceride (1-16:0, 2-16:1) [lipid particle]
   Genes: TLG3_SCHPO